Organism: Prunus avium

Inferred computationally, by protein orthology, from the curated rice pathway; names of forms and residue numbers follow that pathway's proteins.

Steps, following the curated links (steps without a link are placed after those that make their inputs):

Step 1. genistein+dimethylallyl-PP->lupiwighteone+diphosphate
genistein + DMAPP → lupiwighteone + PPi
Takes place in: cytosol
Where:
  DMAPP = prenyl diphosphate
Next: step 2, step 3

Step 2. genistein+dimethylallyl-PP->isowighteone+diphosphate
genistein + DMAPP → isowighteone + PPi
Takes place in: cytosol
Next: step 3

Step 3. genistein+dimethylallyl-PP->wighteone+diphosphate
genistein + DMAPP → wighteone + PPi
Takes place in: cytosol

Step 4. 2'-hydroxygenistein+dimethylallyl-PP->luteone+diphosphate
2'-hydroxygenistein + DMAPP → luteone + PPi
Takes place in: cytosol

Step 5. 2'-hydroxygenistein+dimethylallyl-PP->phaseoluteone+diphosphate
2'-hydroxygenistein + DMAPP → phaseoluteone + PPi
Takes place in: cytosol

Pathway: Wighteone and luteone biosynthesis
Plant Reactome R-PAV-1119472; GO: flavonoid phytoalexin biosynthetic process (GO:0009716)

Parent pathway: Secondary metabolism